Organism: Litchfieldella anticariensis FP35 = DSM 16096. Proteins placed by automatic annotation (unreviewed entries).

Member: glycerol-3-phosphate dehydrogenase [NAD(P)(+)] (EC 1.1.1.94); glycerol-3-phosphate dehydrogenase (NAD(+)) (EC 1.1.1.8). Genes: gpsA (L861_12585, S2KH47)
  sn-glycerol 3-phosphate + NAD(+) = dihydroxyacetone phosphate + NADH + H(+) [RHEA:11092]
  sn-glycerol 3-phosphate + NADP(+) = dihydroxyacetone phosphate + NADPH + H(+) [RHEA:11096]

Pathway: glycerophospholipid metabolism (membrane lipid metabolism) in Litchfieldella anticariensis FP35 = DSM 16096.
